# Homologous recombination - Devosia polycyclovorans
KEGG pathway dpv03440
Organism: Devosia polycyclovorans (Prokaryotes > Bacteria > Alphaproteobacteria > Devosia)
Derived from the reference map by orthology, which does not show that the pathway is active here.
Class: Genetic Information Processing > Replication and repair

Genes
* recJ (ACE4RL_13565): (GenBank) single-stranded-DNA-specific exonuclease RecJ [K07462; EC 3.1.-.-]
* ssb (ACE4RL_11420): (GenBank) single-stranded DNA-binding protein [K03111]
* recF (ACE4RL_01455): (GenBank) DNA replication/repair protein RecF [K03629]
* recO (ACE4RL_13895): (GenBank) DNA repair protein RecO [K03584]
* recR (ACE4RL_17540): (GenBank) recombination mediator RecR [K06187]
* recA (ACE4RL_09910): (GenBank) recombinase RecA [K03553]
* polA (ACE4RL_00630): (GenBank) DNA polymerase I [K02335; EC 2.7.7.7]
* ruvA (ACE4RL_06020): (GenBank) Holliday junction branch migration protein RuvA [K03550]
* ruvB (ACE4RL_06025): (GenBank) Holliday junction branch migration DNA helicase RuvB [K03551; EC 5.6.2.4]
* ruvC (ACE4RL_06015): (GenBank) crossover junction endodeoxyribonuclease RuvC [K01159; EC 3.1.21.10]
* recG (ACE4RL_11535): (GenBank) ATP-dependent DNA helicase RecG [K03655; EC 5.6.2.4]
* dnaE (ACE4RL_12445): (GenBank) DNA polymerase III subunit alpha [K02337; EC 2.7.7.7]
* dnaN (ACE4RL_01460): (GenBank) DNA polymerase III subunit beta [K02338; EC 2.7.7.7]
* ACE4RL_17530: DNA polymerase III subunit gamma/tau [K02343; EC 2.7.7.7]
* holA (ACE4RL_02605): (GenBank) DNA polymerase III subunit delta [K02340; EC 2.7.7.7]
* ACE4RL_12210: AAA family ATPase [K02341; EC 2.7.7.7]
* dnaQ (ACE4RL_02545): (GenBank) DNA polymerase III subunit epsilon [K02342; EC 2.7.7.7]
* ACE4RL_14160: DNA polymerase III subunit chi [K02339; EC 2.7.7.7]
* ACE4RL_02920: primosomal protein N' [K04066; EC 5.6.2.4]
